# DAG1
Organism: Pan troglodytes

Receptors in cell-cell communication lists:
1. CELSR3: listed by ConnectomeDB2025; inferred from the human pair; PMID 30758284
2. NRXN1: listed by ConnectomeDB2025; inferred from the human pair; PMID 25157101
3. NRXN2: listed by ConnectomeDB2025; inferred from the human pair; PMID 11470830
4. NRXN3: listed by ConnectomeDB2025; inferred from the human pair; PMID 36997523